L-histidine biosynthesis in Vibrio genomosp. F6 str. FF-238

Class: Amino-acid biosynthesis. Proteins placed by automatic annotation (unreviewed entries).

Sub-pathway: L-histidine from 5-phospho-alpha-D-ribose 1-diphosphate
Step 1 of 9: ATP phosphoribosyltransferase (EC 2.4.2.17). Genes: hisG (A130_11710, A0A1E5D7W3)
  1-(5-phospho-beta-D-ribosyl)-ATP + diphosphate = 5-phospho-alpha-D-ribose 1-diphosphate + ATP [RHEA:18473]
Step 3 of 9: phosphoribosyl-AMP cyclohydrolase (EC 3.5.4.19); phosphoribosyl-ATP diphosphatase (EC 3.6.1.31). Genes: hisI (A130_05700, A0A1E5CXF3)
  1-(5-phospho-beta-D-ribosyl)-5'-AMP + H2O = 1-(5-phospho-beta-D-ribosyl)-5-[(5-phospho-beta-D-ribosylamino)methylideneamino]imidazole-4-carboxamide [RHEA:20049]
  1-(5-phospho-beta-D-ribosyl)-ATP + H2O = 1-(5-phospho-beta-D-ribosyl)-5'-AMP + diphosphate + H(+) [RHEA:22828]
Step 4 of 9: 1-(5-phosphoribosyl)-5-[(5-phosphoribosylamino)methylideneamino]imidazole-4-carboxamide isomerase (EC 5.3.1.16). Genes: hisA (A130_05690, A0A1E5CYD4)
  1-(5-phospho-beta-D-ribosyl)-5-[(5-phospho-beta-D-ribosylamino)methylideneamino]imidazole-4-carboxamide = 5-[(5-phospho-1-deoxy-D-ribulos-1-ylimino)methylamino]-1-(5-phospho-beta-D-ribosyl)imidazole-4-carboxamide [RHEA:15469]
Step 5 of 9: imidazole glycerol-phosphate synthase (EC 4.3.2.10). Genes: hisF (A130_05695, A0A1E5CXF6), A130_04980 (A0A1E5CZN4)
  5-[(5-phospho-1-deoxy-D-ribulos-1-ylimino)methylamino]-1-(5-phospho-beta-D-ribosyl)imidazole-4-carboxamide + L-glutamine = D-erythro-1-(imidazol-4-yl)glycerol 3-phosphate + 5-amino-1-(5-phospho-beta-D-ribosyl)imidazole-4-carboxamide + L-glutamate + H(+) [RHEA:24793]
Step 5 of 9: imidazole glycerol-phosphate synthase (EC 4.3.2.10); glutaminase (EC 3.5.1.2). Genes: hisH (A130_05685, A0A1E5CXD1), hisH (A130_04975, A0A1E5CZP4)
  5-[(5-phospho-1-deoxy-D-ribulos-1-ylimino)methylamino]-1-(5-phospho-beta-D-ribosyl)imidazole-4-carboxamide + L-glutamine = D-erythro-1-(imidazol-4-yl)glycerol 3-phosphate + 5-amino-1-(5-phospho-beta-D-ribosyl)imidazole-4-carboxamide + L-glutamate + H(+) [RHEA:24793]
  L-glutamine + H2O = L-glutamate + NH4(+) [RHEA:15889]
Step 6 of 9: imidazoleglycerol-phosphate dehydratase (EC 4.2.1.19); histidinol-phosphatase (EC 3.1.3.15). Genes: hisB (A130_05680, A0A1E5CXD4)
  D-erythro-1-(imidazol-4-yl)glycerol 3-phosphate = 3-(imidazol-4-yl)-2-oxopropyl phosphate + H2O [RHEA:11040]
  L-histidinol phosphate + H2O = L-histidinol + phosphate [RHEA:14465]
Step 7 of 9: histidinol-phosphate transaminase (EC 2.6.1.9). Genes: hisC (A130_05675, A0A1E5CXE0), hisC (A130_03040, A0A1E5D4K1)
  L-histidinol phosphate + 2-oxoglutarate = 3-(imidazol-4-yl)-2-oxopropyl phosphate + L-glutamate [RHEA:23744]
